One subsystem of 2041840.3 (emmamglass/ProbioticsAndWomensHealth), a genome-scale metabolic model of Galactobacillus timonensis: 8 reactions and 10 genes.
The model file names no subsystems; reactions are grouped by the subsystem or pathway that their identifiers have in BiGG, VMH, KEGG or MetaCyc, so a group may be only a fragment of its pathway.
Identifiers like nii:Nit79A3_2688 are KEGG genes, often of other species, which seem to stand in for this genome's matching genes.

- S-Adenosyl-L-methionine + 2-Polyprenyl-6-methoxy-1,4-benzoquinone <-> 2-Polyprenyl-3-methyl-6-methoxy-1,4-benzoquinone + S-Adenosyl-homocysteine + H+ in the cytosol. R08774 (EC 2.1.1.201), encoded by nii:Nit79A3_2688 or haer:DU502_03225 or tbh:Tbon_07090.
- 2dmmq7 + S-Adenosyl-L-methionine <-> mql7 + S-Adenosyl-homocysteine + H+ in the cytosol. S-Adenosyl-L-Methione:Demethylmenaquinone Methyltransferase (EC 2.1.1.163), encoded by nii:Nit79A3_2688 or haer:DU502_03225 or tbh:Tbon_07090.
- Demethylmenaquinol + S-Adenosyl-L-methionine <-> Menaquinol + S-Adenosyl-homocysteine + H+ in the cytosol. S-adenosyl-L-methione:demethylmenaquinol methyltransferase (EC 2.1.1.163), encoded by nii:Nit79A3_2688 or haer:DU502_03225 or tbh:Tbon_07090.
- NADH + H+ + mql7 <-> NAD + Menaquinol in the cytosol. Nadh:Menaquinone Oxidoreductase (EC 1.6.5.2), encoded by mhi:Mhar_2273 or dat:HRM2_16600 or mtp:Mthe_1261.
- 2-Octaprenyl-6-methoxy-1,4-benzoquinone + S-Adenosyl-L-methionine -> 2-Octaprenyl-3-methyl-6-methoxy-1,4-benzoquinone + S-Adenosyl-homocysteine + H+ in the cytosol. rxn03397_c (EC 2.1.1.201), encoded by nii:Nit79A3_2688 or haer:DU502_03225 or tbh:Tbon_07090.
- Demethylphylloquinone + S-Adenosyl-L-methionine -> Vitamin K1 + S-Adenosyl-homocysteine + H+ in the cytosol. rxn04674 (EC 2.1.1.163), encoded by nii:Nit79A3_2688 or haer:DU502_03225 or tbh:Tbon_07090.
- 2-Methyl-6-phytylquinol + S-Adenosyl-L-methionine -> 2,3-Dimethyl-5-phytylquinol + S-Adenosyl-homocysteine + H+ in the cytosol. R07501 (EC 2.1.1.-, 2.1.1.295), encoded by mez:Mtc_1963.
- L-Tyrosine + 2-Oxoglutarate <-> L-Glutamate + p-hydroxyphenylpyruvate in the cytosol. Tyrosine Transaminase (EC 2.6.1.1, 2.6.1.5, 2.6.1.57), encoded by erb:A4V01_01510 or barb:AOA66_0838 or mdv:C5Q96_00430.

Subsystem: Ubiquinone and other terpenoid-quinone biosynthesis